Organism: Corynebacterium halotolerans YIM 70093 = DSM 44683. Proteins placed by automatic annotation (unreviewed entries).

Sub-pathway: UDP from UMP (UMPK route)
Step 1 of 1: UMP kinase (EC 2.7.4.22). Genes: pyrH (A605_08850, M1NTG8)
  UMP + ATP = UDP + ADP [RHEA:24400]

Sub-pathway: CTP from UDP
Step 2 of 2: CTP synthase (glutamine hydrolyzing) (EC 6.3.4.2). Genes: pyrG (A605_06930, M1NLX4)
  UTP + L-glutamine + ATP + H2O = CTP + L-glutamate + ADP + phosphate + 2 H(+) [RHEA:26426]
  UTP + NH4(+) + ATP = CTP + ADP + phosphate + 2 H(+) [RHEA:16597]
  L-glutamine + H2O = L-glutamate + NH4(+) [RHEA:15889]

Pathway: CTP biosynthesis via de novo pathway (pyrimidine metabolism) in Corynebacterium halotolerans YIM 70093 = DSM 44683.
